Tricarboxylic acid cycle in Halorubrum coriense DSM 10284

Class: Carbohydrate metabolism. Proteins placed by automatic annotation (unreviewed entries).

Sub-pathway: (S)-malate from fumarate
Step 1 of 1: fumarate hydratase (EC 4.2.1.2). Genes: fumC (C464_11570, M0EE09)
  (S)-malate = fumarate + H2O [RHEA:12460]

Sub-pathway: isocitrate from oxaloacetate
Step 1 of 2: citrate synthase (unknown stereospecificity) (EC 2.3.3.16); citrate (Si)-synthase (EC 2.3.3.1). Genes: C464_07625 (M0EM04)
  oxaloacetate + acetyl-CoA + H2O = citrate + CoA + H(+) [RHEA:16845]

Sub-pathway: succinate from succinyl-CoA (ligase route)
Step 1 of 1: succinate--CoA ligase (ADP-forming) (EC 6.2.1.5); succinate--CoA ligase (GDP-forming) (EC 6.2.1.4). Genes: sucC (C464_11550, M0EDV9), sucD (C464_11545, M0EE03)
  succinate + ATP + CoA = succinyl-CoA + ADP + phosphate [RHEA:17661]
  GTP + succinate + CoA = succinyl-CoA + GDP + phosphate [RHEA:22120]
